# RNA processing > RNA surveillance > exosome complex > associated co-factor activities > Nuclear Exosome Targeting (NEXT) activation complex

Organism: Ananas comosus
Source: MapMan bin assignment (PLAZA 5.0)

RNA processing > RNA surveillance > exosome complex > associated co-factor activities > Nuclear Exosome Targeting (NEXT) activation complex > RNA helicase component MTR4/HEN2 (2):
- Aco013267
- LOC109711633 (DExH-box ATP-dependent RNA helicase DExH10)

RNA processing > RNA surveillance > exosome complex > associated co-factor activities > Nuclear Exosome Targeting (NEXT) activation complex > component RBM7 (1):
- Aco011267

RNA processing > RNA surveillance > exosome complex > associated co-factor activities > Nuclear Exosome Targeting (NEXT) activation complex > component ZCCHC8 (1):
Aco012718

Identifier: 16.4.1.2.3
Parent bin: RNA processing > RNA surveillance > exosome complex > associated co-factor activities
Child terms with annotated genes: RNA processing > RNA surveillance > exosome complex > associated co-factor activities > Nuclear Exosome Targeting (NEXT) activation complex > RNA helicase component MTR4/HEN2 (2); RNA processing > RNA surveillance > exosome complex > associated co-factor activities > Nuclear Exosome Targeting (NEXT) activation complex > component RBM7 (1); RNA processing > RNA surveillance > exosome complex > associated co-factor activities > Nuclear Exosome Targeting (NEXT) activation complex > component ZCCHC8 (1)
